3-deoxy-D-manno-octulosonate biosynthesis in Litoreibacter halocynthiae

Class: Carbohydrate biosynthesis. Proteins placed by automatic annotation (unreviewed entries).

Sub-pathway: 3-deoxy-D-manno-octulosonate from D-ribulose 5-phosphate
Step 2 of 3: 3-deoxy-8-phosphooctulonate synthase (EC 2.5.1.55). Genes: kdsA (BDE40_2783, A0A4R7LFC1)
  D-arabinose 5-phosphate + phosphoenolpyruvate + H2O = 3-deoxy-alpha-D-manno-2-octulosonate-8-phosphate + phosphate [RHEA:14053]
